Dimethylallyl diphosphate biosynthesis in Geomesophilobacter sediminis

Class: Isoprenoid biosynthesis. Proteins placed by automatic annotation (unreviewed entries).

Sub-pathway: dimethylallyl diphosphate from (2E)-4-hydroxy-3-methylbutenyl diphosphate
Step 1 of 1: 4-hydroxy-3-methylbut-2-enyl diphosphate reductase (EC 1.17.7.4). Genes: ispH (JFN93_19335, A0A8J7M1P0)
  dimethylallyl diphosphate + 2 oxidized [2Fe-2S]-[ferredoxin] + H2O = (2E)-4-hydroxy-3-methylbut-2-enyl diphosphate + 2 reduced [2Fe-2S]-[ferredoxin] + 2 H(+) [RHEA:24825]
  isopentenyl diphosphate + 2 oxidized [2Fe-2S]-[ferredoxin] + H2O = (2E)-4-hydroxy-3-methylbut-2-enyl diphosphate + 2 reduced [2Fe-2S]-[ferredoxin] + 2 H(+) [RHEA:24488]
